Purine metabolism - Myxococcus landrumensis
KEGG pathway mlan00230
Organism: Myxococcus landrumensis (Prokaryotes > Bacteria > Myxococcota > Myxococcus)
The steps and any description are KEGG's general ones. This genome's genes are matched to them by orthology.
Only part of this genome's gene assignments is listed here.
Class: Metabolism > Nucleotide metabolism

[De novo purine biosynthesis, PRPP + glutamine => IMP (module M00048, complete in this genome)]
1. 5-Phospho-alpha-D-ribose 1-diphosphate + L-Glutamine => 5-Phosphoribosylamine. Reaction R01072.
2. 5-Phosphoribosylamine => 5'-Phosphoribosylglycinamide. ATP + 5-Phosphoribosylamine + Glycine <=> ADP + Orthophosphate + 5'-Phosphoribosylglycinamide (R04144, EC 6.3.4.13). Catalysed by phosphoribosylamine---glycine ligase: purD (JY572_09725).
3. 5'-Phosphoribosylglycinamide => 5'-Phosphoribosyl-N-formylglycinamide. Reaction R04325 or R06974.
4. 5'-Phosphoribosyl-N-formylglycinamide => 2-(Formamido)-N1-(5'-phosphoribosyl)acetamidine. ATP + 5'-Phosphoribosyl-N-formylglycinamide + L-Glutamine + H2O <=> ADP + Orthophosphate + 2-(Formamido)-N1-(5'-phosphoribosyl)acetamidine + L-Glutamate (R04463, EC 6.3.5.3). Catalysed by phosphoribosylformylglycinamidine synthase: purL (JY572_12805).
5. 2-(Formamido)-N1-(5'-phosphoribosyl)acetamidine => Aminoimidazole ribotide. Reaction R04208.
6. Aminoimidazole ribotide => 5-Carboxyamino-1-(5-phospho-D-ribosyl)imidazole. ATP + Aminoimidazole ribotide + HCO3- <=> ADP + Orthophosphate + 5-Carboxyamino-1-(5-phospho-D-ribosyl)imidazole (R07404, EC 6.3.4.18). Catalysed by 5-(carboxyamino)imidazole ribonucleotide synthase: purK (JY572_11835).
7. 5-Carboxyamino-1-(5-phospho-D-ribosyl)imidazole <=> 1-(5-Phospho-D-ribosyl)-5-amino-4-imidazolecarboxylate (R07405, EC 5.4.99.18). Catalysed by 5-(carboxyamino)imidazole ribonucleotide mutase: purE (JY572_11830).
8. 1-(5-Phospho-D-ribosyl)-5-amino-4-imidazolecarboxylate <=> 1-(5'-Phosphoribosyl)-5-amino-4-(N-succinocarboxamide)-imidazole. Reaction R04591.
9. 1-(5'-Phosphoribosyl)-5-amino-4-(N-succinocarboxamide)-imidazole <=> 1-(5'-Phosphoribosyl)-5-amino-4-imidazolecarboxamide. Reaction R04559.
10. 1-(5'-Phosphoribosyl)-5-amino-4-imidazolecarboxamide => 1-(5'-Phosphoribosyl)-5-formamido-4-imidazolecarboxamide. 10-Formyltetrahydrofolate + 1-(5'-Phosphoribosyl)-5-amino-4-imidazolecarboxamide <=> Tetrahydrofolate + 1-(5'-Phosphoribosyl)-5-formamido-4-imidazolecarboxamide (R04560, EC 2.1.2.3). Catalysed by phosphoribosylaminoimidazolecarboxamide formyltransferase / IMP cyclohydrolase: purH (JY572_09735).
11. 1-(5'-Phosphoribosyl)-5-formamido-4-imidazolecarboxamide <=> IMP. IMP + H2O <=> 1-(5'-Phosphoribosyl)-5-formamido-4-imidazolecarboxamide (R01127, EC 3.5.4.10). Catalysed by phosphoribosylaminoimidazolecarboxamide formyltransferase / IMP cyclohydrolase: purH.

[Adenine ribonucleotide biosynthesis, IMP => ADP,ATP (module M00049, complete in this genome)]
1. IMP => N6-(1,2-Dicarboxyethyl)-AMP. GTP + IMP + L-Aspartate <=> GDP + Orthophosphate + N6-(1,2-Dicarboxyethyl)-AMP (R01135, EC 6.3.4.4). Catalysed by adenylosuccinate synthase: JY572_11385.
2. N6-(1,2-Dicarboxyethyl)-AMP => AMP. Reaction R01083.
3. AMP <=> ADP. Reaction R00127 or R00333.
4. ADP <=> ATP. ATP + NDP <=> ADP + Nucleoside triphosphate (R00331, EC 2.7.4.6). Catalysed by nucleoside-diphosphate kinase: ndk (JY572_04645).

[Adenine ribonucleotide degradation, AMP => Urate (module M00958, partly present)]
1. AMP => IMP. Reaction R00181.
2. IMP => Inosine. IMP + H2O <=> Inosine + Orthophosphate (R01126, EC 3.1.3.5). Catalysed by 5'/3'-nucleotidase: surE (JY572_02020).
3. From the substrate of step 1: AMP => Adenosine. AMP + H2O <=> Adenosine + Orthophosphate (R00183, EC 3.1.3.5). Catalysed by 5'/3'-nucleotidase: surE.
4. Adenosine => Inosine. Adenosine + H2O <=> Inosine + Ammonia (R01560, EC 3.5.4.4). Catalysed by purine-nucleoside/S-methyl-5'-thioadenosine phosphorylase / adenosine deaminase: pgeF (JY572_09365).
5. Inosine <=> Hypoxanthine. Inosine + Orthophosphate <=> Hypoxanthine + alpha-D-Ribose 1-phosphate (R01863, EC 2.4.2.1). Catalysed by purine-nucleoside phosphorylase: deoD (JY572_13090); purine-nucleoside/S-methyl-5'-thioadenosine phosphorylase / adenosine deaminase: pgeF.
6. Hypoxanthine => Xanthine. Reaction R01768 or R01769.
7. Xanthine => Urate. Reaction R02103 or R02107.

[Guanine ribonucleotide biosynthesis, IMP => GDP,GTP (module M00050, partly present)]
1. IMP => Xanthosine 5'-phosphate. IMP + NAD+ + H2O <=> Xanthosine 5'-phosphate + NADH + H+ (R01130, EC 1.1.1.205). Catalysed by IMP dehydrogenase: guaB (JY572_05855).
2. Xanthosine 5'-phosphate => GMP. Reaction R01230 or R01231.
3. GMP <=> GDP. ATP + GMP <=> ADP + GDP (R00332, EC 2.7.4.8). Catalysed by guanylate kinase: gmk (JY572_00815).
4. GDP <=> GTP. ATP + GDP <=> ADP + GTP (R00330, EC 2.7.4.6). Catalysed by nucleoside-diphosphate kinase: ndk.

[Guanine ribonucleotide degradation, GMP => Urate (module M00959, partly present)]
1. GMP => Guanosine. GMP + H2O <=> Guanosine + Orthophosphate (R01227, EC 3.1.3.5). Catalysed by 5'/3'-nucleotidase: surE.
2. Guanosine <=> Guanine. Guanosine + Orthophosphate <=> Guanine + alpha-D-Ribose 1-phosphate (R02147, EC 2.4.2.1). Catalysed by purine-nucleoside phosphorylase: deoD; purine-nucleoside/S-methyl-5'-thioadenosine phosphorylase / adenosine deaminase: pgeF.
3. Guanine => Xanthine. Reaction R01676.
4. Xanthine => Urate. Reaction R02103 or R02107.

[Further reactions]
  D-Ribose 5-phosphate => 5-Phospho-alpha-D-ribose 1-diphosphate. ATP + D-Ribose 5-phosphate <=> AMP + 5-Phospho-alpha-D-ribose 1-diphosphate (R01049, EC 2.7.6.1). Catalysed by ribose-phosphate pyrophosphokinase: JY572_28605, JY572_39465.
  Hypoxanthine => IMP. IMP + Diphosphate <=> Hypoxanthine + 5-Phospho-alpha-D-ribose 1-diphosphate (R01132, EC 2.4.2.8). Catalysed by hypoxanthine phosphoribosyltransferase: hpt (JY572_39490).
  Adenine <=> Deoxyadenosine. Deoxyadenosine + Orthophosphate <=> Adenine + 2-Deoxy-D-ribose 1-phosphate (R02557, EC 2.4.2.1). Catalysed by purine-nucleoside phosphorylase: deoD.
  dADP <=> dATP. ATP + dADP <=> ADP + dATP (R01137, EC 2.7.4.6). Catalysed by nucleoside-diphosphate kinase: ndk.
  dAMP <=> Deoxyadenosine. dAMP + H2O <=> Deoxyadenosine + Orthophosphate (R02088, EC 3.1.3.5). Catalysed by 5'/3'-nucleotidase: surE.
  Deoxyinosine <=> Hypoxanthine. Deoxyinosine + Orthophosphate <=> Hypoxanthine + 2-Deoxy-D-ribose 1-phosphate (R02748, EC 2.4.2.1). Catalysed by purine-nucleoside phosphorylase: deoD.
  Adenosine <=> Adenine. Adenosine + Orthophosphate <=> Adenine + alpha-D-Ribose 1-phosphate (R01561, EC 2.4.2.1). Catalysed by purine-nucleoside phosphorylase: deoD; purine-nucleoside/S-methyl-5'-thioadenosine phosphorylase / adenosine deaminase: pgeF.
  Xanthine => Xanthosine 5'-phosphate. Xanthosine 5'-phosphate + Diphosphate <=> Xanthine + 5-Phospho-alpha-D-ribose 1-diphosphate (R02142, EC 2.4.2.8). Catalysed by hypoxanthine phosphoribosyltransferase: hpt.
  Xanthosine 5'-phosphate => Xanthosine. Xanthosine 5'-phosphate + H2O <=> Xanthosine + Orthophosphate (R02719, EC 3.1.3.5). Catalysed by 5'/3'-nucleotidase: surE.
  Xanthosine <=> Xanthine. Xanthosine + Orthophosphate <=> Xanthine + alpha-D-Ribose 1-phosphate (R02297, EC 2.4.2.1). Catalysed by purine-nucleoside phosphorylase: deoD.
  ATP => AMP. ATP + H2O <=> AMP + Diphosphate (R00087, EC 3.6.1.9). Catalysed by nucleoside triphosphate diphosphatase: mazG (JY572_00635).
  Guanine => GMP. GMP + Diphosphate <=> Guanine + 5-Phospho-alpha-D-ribose 1-diphosphate (R01229, EC 2.4.2.8). Catalysed by hypoxanthine phosphoribosyltransferase: hpt.
  dGDP <=> dGTP. ATP + dGDP <=> ADP + dGTP (R01857, EC 2.7.4.6). Catalysed by nucleoside-diphosphate kinase: ndk.
  dGMP <=> Deoxyguanosine. dGMP + H2O <=> Deoxyguanosine + Orthophosphate (R01968, EC 3.1.3.5). Catalysed by 5'/3'-nucleotidase: surE.
  dGMP <=> dGDP. ATP + dGMP <=> ADP + dGDP (R02090, EC 2.7.4.8). Catalysed by guanylate kinase: gmk.
  dZMP => dZDP. dZMP + ATP <=> dZDP + ADP (R12852, EC 2.7.4.8). Catalysed by guanylate kinase: gmk.
  dZDP => dZTP. dZDP + ATP <=> dZTP + ADP (R12853, EC 2.7.4.6). Catalysed by nucleoside-diphosphate kinase: ndk.
  Deoxyguanosine <=> Guanine. Deoxyguanosine + Orthophosphate <=> Guanine + 2-Deoxy-D-ribose 1-phosphate (R01969, EC 2.4.2.1). Catalysed by purine-nucleoside phosphorylase: deoD.
  dGTP => Deoxyguanosine. dGTP + H2O <=> Deoxyguanosine + Triphosphate (R01856, EC 3.1.5.1). Catalysed by dGTPase: dgt (JY572_39005).
  GTP => GMP. GTP + H2O <=> GMP + Diphosphate (R00426, EC 3.6.1.9). Catalysed by nucleoside triphosphate diphosphatase: mazG.
  IDP <=> ITP. ATP + IDP <=> ADP + ITP (R00722, EC 2.7.4.6). Catalysed by nucleoside-diphosphate kinase: ndk.
  ITP => IMP. ITP + H2O <=> IMP + Diphosphate (R00720, EC 3.6.1.66, 3.6.1.8). Catalysed by nucleoside triphosphate diphosphatase: mazG.
  dIDP <=> dITP. ATP + dIDP <=> ADP + dITP (R03530, EC 2.7.4.6). Catalysed by nucleoside-diphosphate kinase: ndk.
  3'-AMP => Adenosine. 3'-AMP + H2O <=> Adenosine + Orthophosphate (R01562, EC 3.1.3.6). Catalysed by 5'/3'-nucleotidase: surE.
  Guanosine 3'-phosphate => Guanosine. Guanosine 3'-phosphate + H2O <=> Guanosine + Orthophosphate (R02148, EC 3.1.3.6). Catalysed by 5'/3'-nucleotidase: surE.
  Sulfate => Adenylyl sulfate. ATP + Sulfate <=> Diphosphate + Adenylyl sulfate (R00529, EC 2.7.7.4). Catalysed by sulfate adenylyltransferase subunit 2: cysD (JY572_04345), cysD (JY572_12955).
  Adenylyl sulfate => 3'-Phosphoadenylyl sulfate. ATP + Adenylyl sulfate <=> ADP + 3'-Phosphoadenylyl sulfate (R00509, EC 2.7.1.25). Catalysed by adenylylsulfate kinase: cysC (JY572_04355), cysC (JY572_07300).

[Modules complete in this genome]
  De novo purine biosynthesis, PRPP + glutamine => IMP (M00048)
  Adenine ribonucleotide biosynthesis, IMP => ADP,ATP (M00049)
  PRPP biosynthesis, ribose-5P => PRPP (M00005)
